Organism: Phyllostachys edulis
Source: MapMan bin assignment (PLAZA 5.0)

Genes assigned to this bin (4):
PH02Gene30209, PH02Gene50990, PH02Gene30215, PH02Gene33469

MapMan bin: Chromatin organisation > nucleosome remodeling > other chromatin remodeling activities > SSO1653-like group > chromatin remodeling factor (Mot1)
Identifier: 12.4.8.2.2
Parent bin: Chromatin organisation > nucleosome remodeling > other chromatin remodeling activities > SSO1653-like group
